RNA processing > RNA homeostasis > mRNA deadenylation-dependent decay > mRNA deadenylation > CCR4-NOT complex > deadenylase component CCR4
Solanum lycopersicum, MapMan bin assignment (MapMan store resource 539)

Identifier: 16.4.3.1.2.1
Parent bin: RNA processing > RNA homeostasis > mRNA deadenylation-dependent decay > mRNA deadenylation > CCR4-NOT complex

Genes assigned to this bin (2):
- LOC101256818 (carbon catabolite repressor protein 4 homolog 1)
- LOC101255473 (carbon catabolite repressor protein 4 homolog 1-like)
